# Butanoate metabolism - Thermosphaera aggregans
KEGG pathway tag00650
Organism: Thermosphaera aggregans (Prokaryotes > Archaea > Thermoproteota > Thermosphaera)
Projected from a reference pathway through KEGG orthologs, so not all of it need apply to this organism.
Class: Metabolism > Carbohydrate metabolism

## Reactions
  Acetyl-CoA <=> Acetoacetyl-CoA. 2 Acetyl-CoA <=> CoA + Acetoacetyl-CoA (R00238, EC 2.3.1.9). Catalysed by acetyl-CoA C-acetyltransferase: Tagg_0421.
  Acetoacetyl-CoA + Acetyl-CoA => (S)-3-Hydroxy-3-methylglutaryl-CoA. (S)-3-Hydroxy-3-methylglutaryl-CoA + CoA <=> Acetyl-CoA + H2O + Acetoacetyl-CoA (R01978, EC 2.3.3.10). Catalysed by hydroxymethylglutaryl-CoA synthase: Tagg_0696.
  4-Aminobutanoate <=> Succinate semialdehyde. 4-Aminobutanoate + 2-Oxoglutarate <=> Succinate semialdehyde + L-Glutamate (R01648, EC 2.6.1.19). Catalysed by 4-aminobutyrate aminotransferase: Tagg_0004, Tagg_0455.
  Pyruvate => Acetyl-CoA. 2 Reduced ferredoxin + Acetyl-CoA + CO2 + 2 H+ <=> 2 Oxidized ferredoxin + Pyruvate + CoA (R01196, EC 1.2.7.1, 1.2.7.11). Catalysed by pyruvate ferredoxin oxidoreductase alpha subunit: Tagg_0387, Tagg_0827; pyruvate ferredoxin oxidoreductase beta subunit: Tagg_0386, Tagg_0826; pyruvate ferredoxin oxidoreductase delta subunit: Tagg_0388, Tagg_0828; pyruvate ferredoxin oxidoreductase gamma subunit: Tagg_0389, Tagg_0829; 2-oxoglutarate/2-oxoacid ferredoxin oxidoreductase subunit alpha: Tagg_0391, Tagg_1264; 2-oxoglutarate/2-oxoacid ferredoxin oxidoreductase subunit beta: Tagg_0392, Tagg_1265.
